A KEGG organism pathway
Organism: Cupriavidus campinensis (Prokaryotes > Bacteria > Betaproteobacteria > Cupriavidus)
The steps and any description are KEGG's general ones. This genome's genes are matched to them by orthology.

## Genes
* M5D45_24140: VTT domain-containing protein [K01115; EC 3.1.4.4]

Name of this pathway: Endocytosis - Cupriavidus campinensis
KEGG pathway ccam04144
Class: Cellular Processes > Transport and catabolism
